Organism: Actinoplanes awajinensis subsp. mycoplanecinus. Proteins placed by automatic annotation (unreviewed entries).

Sub-pathway: glycine from L-serine
Step 1 of 1: glycine hydroxymethyltransferase (EC 2.1.2.1). Genes: glyA (ADL15_17005, A0A0X3UM31), glyA (ADL15_06815, A0A0X3V8W9)
  (6R)-5,10-methylene-5,6,7,8-tetrahydrofolate + glycine + H2O = (6S)-5,6,7,8-tetrahydrofolate + L-serine [RHEA:15481]

Pathway: glycine biosynthesis (amino-acid biosynthesis) in Actinoplanes awajinensis subsp. mycoplanecinus.
